Organism: Hordeum vulgare
Source: MapMan bin assignment (PLAZA 5.0)

Genes assigned to this bin (1):
- Horvu_MOREX_4H01G465000

MapMan bin: Coenzyme metabolism > chlorophyll metabolism > chlorophyll catabolism > PAO-phyllobilin pathway > pheophorbide a oxygenase (PAO)
Identifier: 7.13.2.5.3
Parent bin: Coenzyme metabolism > chlorophyll metabolism > chlorophyll catabolism > PAO-phyllobilin pathway
